A KEGG organism pathway
Organism: Streptomyces gobiensis (Prokaryotes > Bacteria > Actinomycetota > Streptomyces)
Projected from a reference pathway through KEGG orthologs, so not all of it need apply to this organism.

## Reaction sequence 1
Step 1: L-Serine + L-Homocysteine => L-Cystathionine. L-Serine + L-Homocysteine <=> L-Cystathionine + H2O (R01290, EC 4.2.1.22). Catalysed by cystathionine beta-synthase: test1122_08800.
Step 2: L-Cystathionine <=> L-Cysteine. L-Cystathionine + H2O <=> L-Cysteine + Ammonia + 2-Oxobutanoate (R01001, EC 4.4.1.1). Catalysed by cystathionine gamma-lyase: test1122_12875.

## Reaction sequence 2 (genes listed for only part of it)
Step 1: L-Aspartate => 4-Phospho-L-aspartate. ATP + L-Aspartate <=> ADP + 4-Phospho-L-aspartate (R00480, EC 2.7.2.4). Catalysed by aspartate kinase: test1122_11985.
Step 2: 4-Phospho-L-aspartate => L-Aspartate 4-semialdehyde. L-Aspartate 4-semialdehyde + Orthophosphate + NADP+ <=> 4-Phospho-L-aspartate + NADPH + H+ (R02291, EC 1.2.1.11). Catalysed by aspartate-semialdehyde dehydrogenase: test1122_01805.
Step 3: L-Aspartate 4-semialdehyde <=> L-Homoserine. L-Homoserine + NAD+ <=> L-Aspartate 4-semialdehyde + NADH + H+ (R01773, EC 1.1.1.3). Catalysed by homoserine dehydrogenase: test1122_19275. Alternatively: L-Homoserine + NADP+ <=> L-Aspartate 4-semialdehyde + NADPH + H+ (R01775, EC 1.1.1.3). Catalysed by homoserine dehydrogenase: test1122_19275.
Step 4: L-Homoserine <=> O-Succinyl-L-homoserine. Reaction R01777. No gene is listed for this step.
Step 5: O-Succinyl-L-homoserine => L-Cystathionine. O-Succinyl-L-homoserine + L-Cysteine <=> L-Cystathionine + Succinate (R03260, EC 2.5.1.48). Catalysed by cystathionine gamma-synthase: test1122_17540.
Step 6: From the product of step 3: L-Homoserine => O-Phospho-L-homoserine. ATP + L-Homoserine <=> ADP + O-Phospho-L-homoserine (R01771, EC 2.7.1.39). Catalysed by homoserine kinase: thrB (test1122_19285).
Step 7: O-Phospho-L-homoserine => L-Cystathionine. Reaction R13363. No gene is listed for this step.
Step 8: L-Cystathionine => L-Homocysteine. L-Cystathionine + H2O <=> L-Homocysteine + Ammonia + Pyruvate (R01286, EC 4.4.1.13). Catalysed by cysteine-S-conjugate beta-lyase: test1122_24110.
Step 9: L-Homocysteine => L-Methionine. 5-Methyltetrahydrofolate + L-Homocysteine <=> Tetrahydrofolate + L-Methionine (R00946, EC 2.1.1.13). Catalysed by 5-methyltetrahydrofolate--homocysteine methyltransferase: metH (test1122_01370). Alternatively: 5-Methyltetrahydropteroyltri-L-glutamate + L-Homocysteine <=> Tetrahydropteroyltri-L-glutamate + L-Methionine (R04405, EC 2.1.1.14). Catalysed by 5-methyltetrahydropteroyltriglutamate--homocysteine methyltransferase: metE (test1122_12455).

## Reaction sequence 3 (genes listed for only part of it)
Step 1: L-Methionine => S-Adenosyl-L-methionine. Orthophosphate + Diphosphate + S-Adenosyl-L-methionine <=> ATP + L-Methionine + H2O (R00177, EC 2.5.1.6). Catalysed by S-adenosylmethionine synthetase: metK (test1122_00545).
Step 2: S-Adenosyl-L-methionine => S-Adenosyl-L-homocysteine. Reaction R04858. No gene is listed for this step.
Step 3: S-Adenosyl-L-homocysteine => L-Homocysteine. S-Adenosyl-L-homocysteine + H2O <=> Adenosine + L-Homocysteine (R00192, EC 3.13.2.1). Catalysed by adenosylhomocysteinase: ahcY (test1122_08495), ahcY (test1122_23040).
Step 4: L-Serine + L-Homocysteine => L-Cystathionine. Reaction R01290 (test1122_08800), as in step 1 of reaction sequence 1.

## Further reactions
* S-Adenosylmethioninamine => 5'-Methylthioadenosine. S-Adenosylmethioninamine + Putrescine <=> 5'-Methylthioadenosine + Spermidine (R01920, EC 2.5.1.16). Catalysed by spermidine synthase: test1122_13940.
* 5'-Methylthioadenosine => S-Methyl-5-thio-D-ribose 1-phosphate. 5'-Methylthioadenosine + Orthophosphate <=> Adenine + S-Methyl-5-thio-D-ribose 1-phosphate (R01402, EC 2.4.2.28). Catalysed by 5'-methylthioadenosine phosphorylase: test1122_05525, test1122_09330; purine-nucleoside/S-methyl-5'-thioadenosine phosphorylase / adenosine deaminase: pgeF (test1122_03460).
* S-Methyl-5-thio-D-ribose 1-phosphate <=> S-Methyl-5-thio-D-ribulose 1-phosphate (R04420, EC 5.3.1.23). Catalysed by methylthioribose-1-phosphate isomerase: mtnA (test1122_08420).
* L-Methionine => Methanethiol. L-Methionine + H2O <=> Methanethiol + Ammonia + 2-Oxobutanoate (R00654, EC 4.4.1.11). Catalysed by methionine-gamma-lyase: test1122_26015.
* L-Homocysteine => L-Methionine. S-Methyl-L-methionine + L-Homocysteine <=> 2 L-Methionine (R11063, EC 2.1.1.10). Catalysed by homocysteine S-methyltransferase: mmuM (test1122_21825).
* O-Acetyl-L-homoserine => L-Homocysteine. O-Acetyl-L-homoserine + Thiosulfate + Thioredoxin + H+ <=> L-Homocysteine + Sulfite + Thioredoxin disulfide + Acetate (R02026). Catalysed by cystathionine gamma-synthase: test1122_17540.
* O-Acetyl-L-homoserine => L-Cystathionine. O-Acetyl-L-homoserine + L-Cysteine <=> L-Cystathionine + Acetate (R03217, EC 2.5.1.48). Catalysed by cystathionine gamma-synthase: test1122_17540.
* O-Succinyl-L-homoserine => 2-Oxobutanoate. O-Succinyl-L-homoserine + H2O <=> 2-Oxobutanoate + Succinate + Ammonia (R00999, EC 2.5.1.48). Catalysed by cystathionine gamma-synthase: test1122_17540.
* 2-Oxobutanoate <=> (S)-2-Aminobutanoate. (S)-2-Aminobutanoate + 2-Oxoglutarate <=> 2-Oxobutanoate + L-Glutamate (R10991, EC 2.6.1.42). Catalysed by branched-chain amino acid aminotransferase: test1122_00880, test1122_20020, test1122_20510.
* (S)-2-Aminobutanoate => gamma-L-Glutamyl-L-2-aminobutyrate. ATP + L-Glutamate + (S)-2-Aminobutanoate <=> ADP + Orthophosphate + gamma-L-Glutamyl-L-2-aminobutyrate (R10993, EC 6.3.2.2). Catalysed by glutamate---cysteine ligase: egtA (test1122_11465).
* O-Succinyl-L-homoserine => L-Homocysteine. O-Succinyl-L-homoserine + Hydrogen sulfide <=> L-Homocysteine + Succinate (R01288, EC 2.5.1.48). Catalysed by cystathionine gamma-synthase: test1122_17540.
* L-Cysteine <=> Pyruvate. L-Cysteine + H2O <=> Hydrogen sulfide + Pyruvate + Ammonia (R00782, EC 4.4.1.1, 4.4.1.13, 4.4.1.28). Catalysed by cystathionine gamma-lyase: test1122_12875; cysteine-S-conjugate beta-lyase: test1122_24110; L-cysteine desulfidase: test1122_25300.
* 3-Sulfino-L-alanine => 3-Sulfinylpyruvate. 3-Sulfino-L-alanine + 2-Oxoglutarate <=> 3-Sulfinylpyruvate + L-Glutamate (R02619, EC 2.6.1.1). Catalysed by aspartate aminotransferase: test1122_16155.
* Mercaptopyruvate => Pyruvate. Mercaptopyruvate + Thioredoxin <=> Hydrogen sulfide + Pyruvate + Thioredoxin disulfide (R03105, EC 2.8.1.2). Catalysed by thiosulfate/3-mercaptopyruvate sulfurtransferase: test1122_05750, test1122_10785, test1122_21710.
* L-Cysteine <=> Mercaptopyruvate. L-Cysteine + 2-Oxoglutarate <=> Mercaptopyruvate + Glutamate (R00896, EC 2.6.1.1). Catalysed by aspartate aminotransferase: test1122_16155.
* L-Cysteate <=> 3-Sulfopyruvate. L-Cysteate + 2-Oxoglutarate <=> 3-Sulfopyruvate + L-Glutamate (R02433, EC 2.6.1.1). Catalysed by aspartate aminotransferase: test1122_16155.
* L-Cystine => Thiocysteine. L-Cystine + H2O <=> Pyruvate + Ammonia + Thiocysteine (R02408, EC 4.4.1.1, 4.4.1.13). Catalysed by cystathionine gamma-lyase: test1122_12875; cysteine-S-conjugate beta-lyase: test1122_24110.
* L-Serine => Dehydroalanine. L-Serine <=> Dehydroalanine + H2O (R00590, EC 4.3.1.17). Catalysed by L-serine dehydratase: test1122_19785.
* O-Phospho-L-serine <=> 3-Phosphonooxypyruvate. O-Phospho-L-serine + 2-Oxoglutarate <=> 3-Phosphonooxypyruvate + L-Glutamate (R04173, EC 2.6.1.52). Catalysed by phosphoserine aminotransferase: serC (test1122_10265).
* 3-Phosphonooxypyruvate <=> 3-Phospho-D-glycerate. 3-Phospho-D-glycerate + NAD+ <=> 3-Phosphonooxypyruvate + NADH + H+ (R01513, EC 1.1.1.95). Catalysed by D-3-phosphoglycerate dehydrogenase / 2-oxoglutarate reductase: serA (test1122_19985), test1122_23640.
* (2R)-3-Sulfolactate <=> 3-Sulfopyruvate. (2R)-3-Sulfolactate + NAD+ <=> 3-Sulfopyruvate + NADH + H+ (R07136, EC 1.1.1.37). Catalysed by malate dehydrogenase: test1122_16895.

Name of this pathway: Cysteine and methionine metabolism - Streptomyces gobiensis
KEGG pathway sgob00270
Class: Metabolism > Amino acid metabolism

Cysteine and methionine are sulfur-containing amino acids. Cysteine is synthesized from serine through different pathways in different organism groups. In bacteria and plants, cysteine is converted from serine (via acetylserine) by transfer of hydrogen sulfide. In animals, methionine-derived homocysteine is used as sulfur source and its condensation product with serine (cystathionine) is converted to cysteine. Cysteine is metabolized to pyruvate in multiple routes. Methionine is an essential amino acid, which animals cannot synthesize. In bacteria and plants, methionine is synthesized from aspartate. S-Adenosylmethionine (SAM), synthesized from methionine and ATP, is a methyl group donor in many important transfer reactions including DNA methylation for regulation of gene expression. SAM may also be used to regenerate methionine in the methionine salvage pathway.

## Modules complete in this genome
* Cysteine biosynthesis, homocysteine + serine => cysteine (M00338)
